Propanoate metabolism - Biomphalaria glabrata (bloodfluke planorb)
KEGG pathway bgt00640
Organism: Biomphalaria glabrata (bloodfluke planorb) (Eukaryotes > Animals > other Protostomes > Mollusks)
Derived from the reference map by orthology, which does not show that the pathway is active here.
Only part of this genome's gene assignments is listed here.
Class: Metabolism > Carbohydrate metabolism

Propanoyl-CoA metabolism, propanoyl-CoA => succinyl-CoA (module M00741, complete in this genome)
(1) Propanoyl-CoA => (S)-Methylmalonyl-CoA. ATP + Propanoyl-CoA + HCO3- <=> ADP + Orthophosphate + (S)-Methylmalonyl-CoA (R01859, EC 6.4.1.3). Catalysed by propionyl-CoA carboxylase alpha subunit: 106057151; propionyl-CoA carboxylase beta subunit: 106055804.
(2) (S)-Methylmalonyl-CoA <=> (R)-Methylmalonyl-CoA. (R)-Methylmalonyl-CoA <=> (S)-Methylmalonyl-CoA (R02765, EC 5.1.99.1). Catalysed by methylmalonyl-CoA/ethylmalonyl-CoA epimerase: 106079731.
(3) (R)-Methylmalonyl-CoA <=> Succinyl-CoA (R00833, EC 5.4.99.2). Catalysed by methylmalonyl-CoA mutase: 106071399.

Malonate semialdehyde pathway, propanoyl-CoA => acetyl-CoA (module M00013, partly present)
(1) Propanoyl-CoA <=> Propenoyl-CoA. Electron-transferring flavoprotein + Propanoyl-CoA <=> Reduced electron-transferring flavoprotein + Propenoyl-CoA (R04432, EC 1.3.8.1). Catalysed by butyryl-CoA dehydrogenase: 106068464. Alternatively: Propanoyl-CoA + Oxygen <=> Propenoyl-CoA + Hydrogen peroxide (R12356, EC 1.3.3.6). Catalysed by acyl-CoA oxidase: 106054747, 106068083.
(2) Propenoyl-CoA <=> 3-Hydroxypropionyl-CoA. 3-Hydroxypropionyl-CoA <=> Propenoyl-CoA + H2O (R03045, EC 4.2.1.17). Catalysed by enoyl-CoA hydratase: 106078615; enoyl-CoA hydratase / 3-hydroxyacyl-CoA dehydrogenase / 3,2-trans-enoyl-CoA isomerase: 106068419; enoyl-CoA hydratase / long-chain 3-hydroxyacyl-CoA dehydrogenase: 106057657.
(3) 3-Hydroxypropionyl-CoA => 3-Hydroxypropanoate. 3-Hydroxypropanoate + CoA <=> 3-Hydroxypropionyl-CoA + H2O (R03158, EC 3.1.2.4). Catalysed by 3-hydroxyisobutyryl-CoA hydrolase: 106062524.
(4) 3-Hydroxypropanoate <=> 3-Oxopropanoate. Reaction R01608.
(5) 3-Oxopropanoate => Acetyl-CoA. 3-Oxopropanoate + CoA + NAD+ <=> Acetyl-CoA + CO2 + NADH + H+ (R00705, EC 1.2.1.18, 1.2.1.27). Catalysed by malonate-semialdehyde dehydrogenase (acetylating) / methylmalonate-semialdehyde dehydrogenase: 106053266, 106055369, 106055391, 106069293. Alternatively: 3-Oxopropanoate + CoA + NADP+ <=> Acetyl-CoA + CO2 + NADPH + H+ (R00706, EC 1.2.1.18). Catalysed by malonate-semialdehyde dehydrogenase (acetylating) / methylmalonate-semialdehyde dehydrogenase: 106053266, 106055369, 106055391, 106069293.

Further reactions
- Propanoyl-CoA <=> Propionyladenylate. Propionyladenylate + CoA <=> AMP + Propanoyl-CoA (R00926, EC 6.2.1.17). Catalysed by propionyl-CoA synthetase: 106071054.
- Propionyladenylate <=> Propanoate. ATP + Propanoate <=> Diphosphate + Propionyladenylate (R01354, EC 6.2.1.17). Catalysed by propionyl-CoA synthetase: 106071054.
- Thiamin diphosphate + 2-Oxobutanoate => 2-(alpha-Hydroxypropyl)thiamine diphosphate. 2-Oxobutanoate + Thiamin diphosphate <=> 2-(alpha-Hydroxypropyl)thiamine diphosphate + CO2 (R10996, EC 1.2.4.4). Catalysed by 2-oxoisovalerate dehydrogenase E1 component subunit alpha: 106055402; 2-oxoisovalerate dehydrogenase E1 component subunit beta: 106060408.
- 2-(alpha-Hydroxypropyl)thiamine diphosphate + Enzyme N6-(lipoyl)lysine <=> Enzyme N6-(S-propyldihydrolipoyl)lysine + Thiamin diphosphate (R10997, EC 1.2.4.4). Catalysed by 2-oxoisovalerate dehydrogenase E1 component subunit alpha: 106055402; 2-oxoisovalerate dehydrogenase E1 component subunit beta: 106060408.
- Enzyme N6-(S-propyldihydrolipoyl)lysine => Enzyme N6-(dihydrolipoyl)lysine + Propanoyl-CoA. Propanoyl-CoA + Enzyme N6-(dihydrolipoyl)lysine <=> CoA + Enzyme N6-(S-propyldihydrolipoyl)lysine (R10998, EC 2.3.1.168). Catalysed by 2-oxoisovalerate dehydrogenase E2 component (dihydrolipoyl transacylase): 106068945.
- Enzyme N6-(dihydrolipoyl)lysine => Enzyme N6-(lipoyl)lysine. Enzyme N6-(dihydrolipoyl)lysine + NAD+ <=> Enzyme N6-(lipoyl)lysine + NADH + H+ (R07618, EC 1.8.1.4). Catalysed by dihydrolipoyl dehydrogenase: 106077300.
- beta-Alanine <=> 3-Oxopropanoate. beta-Alanine + 2-Oxoglutarate <=> 3-Oxopropanoate + L-Glutamate (R00908, EC 2.6.1.19). Catalysed by 4-aminobutyrate aminotransferase / (S)-3-amino-2-methylpropionate transaminase: 106056277, 106074755, 106077561.
- Acetyl-CoA => Malonyl-CoA. ATP + Acetyl-CoA + HCO3- <=> ADP + Orthophosphate + Malonyl-CoA (R00742, EC 6.4.1.2). Catalysed by acetyl-CoA carboxylase / biotin carboxylase 1: 106052906.
- Malonyl-CoA => Acetyl-CoA. Malonyl-CoA <=> Acetyl-CoA + CO2 (R00233, EC 4.1.1.9). Catalysed by malonyl-CoA decarboxylase: 106059919.
- (S)-Methylmalonate semialdehyde => Propanoyl-CoA. (S)-Methylmalonate semialdehyde + CoA + NAD+ <=> Propanoyl-CoA + CO2 + NADH + H+ (R00935, EC 1.2.1.27). Catalysed by malonate-semialdehyde dehydrogenase (acetylating) / methylmalonate-semialdehyde dehydrogenase: 106053266, 106055369, 106055391, 106069293.
- Succinate <=> Succinyl-CoA. GTP + Succinate + CoA <=> GDP + Orthophosphate + Succinyl-CoA (R00432, EC 6.2.1.4). Catalysed by succinyl-CoA synthetase alpha subunit: 106073716; succinyl-CoA synthetase beta subunit: 106056556, 106062735, 106075844.

Modules complete in this genome
- Propanoyl-CoA metabolism, propanoyl-CoA => succinyl-CoA (M00741)
